Organism: Caballeronia fortuita. Proteins placed by automatic annotation (unreviewed entries).

Sub-pathway: sn-glycerol 3-phosphate from glycerol
Step 1 of 1: glycerol kinase (EC 2.7.1.30). Genes: glpK (AWB77_00753, A0A157ZH19), glpK (AWB77_01923, A0A158AN11)
  glycerol + ATP = sn-glycerol 3-phosphate + ADP + H(+) [RHEA:21644]

Pathway: glycerol degradation via glycerol kinase pathway (polyol metabolism) in Caballeronia fortuita.
